Organism: Coccidioides immitis RS. Proteins placed by automatic annotation (unreviewed entries).

Sub-pathway: UMP from uridine
Step 1 of 1: uridine/cytidine kinase (EC 2.7.1.48). Genes: CIMG_00747 (J3KHN0)
  cytidine + ATP = CMP + ADP + H(+) [RHEA:24674]
  uridine + ATP = UMP + ADP + H(+) [RHEA:16825]

Pathway: UMP biosynthesis via salvage pathway (pyrimidine metabolism) in Coccidioides immitis RS.
